One subsystem of EMBL GEMs Sulfitobacter mediterraneus KCTC 32188, a genome-scale metabolic model of Sulfitobacter mediterraneus KCTC 32188: 19 reactions and 27 genes.
The model file names no subsystems; reactions are grouped by the subsystem or pathway that their identifiers have in BiGG, VMH, KEGG or MetaCyc, so a group may be only a fragment of its pathway.

- H2O + (S)-3-Hydroxyisobutyryl-CoA → Coenzyme A + H+ + 3-Hydroxy-2-methylpropanoate in the cytosol. 3-hydroxyisobutyryl-CoA hydrolase (EC 3.1.2.4), encoded by WP_025046685.1 or WP_025049402.1.
- Nicotinamide adenine dinucleotide + 3-Hydroxy-2-methylpropanoate → H+ + Nicotinamide adenine dinucleotide - reduced + (S)-Methylmalonate semialdehyde in the cytosol. 3-hydroxyisobutyrate dehydrogenase (EC 1.1.1.35), encoded by WP_037918466.1.
- H+ + 2 Pyruvate → (S)-2-Acetolactate + CO2 in the cytosol. Acetolactate synthase (EC 2.2.1.6), encoded by WP_025047213.1 or (WP_025048221.1 and ilvN).
- (R)-2,3-Dihydroxy-3-methylbutanoate + Nicotinamide adenine dinucleotide phosphate ⇌ (S)-2-Acetolactate + H+ + Nicotinamide adenine dinucleotide phosphate - reduced in the cytosol. Ketol-acid reductoisomerase (2,3-dihydroxy-3-methylbutanoate) (EC 1.1.1.86), encoded by WP_025048824.1.
- O2 + 2 Isobutyryl-CoA → 2 H2O + 2 2-Methylprop-2-enoyl-CoA in the cytosol. Acyl CoA dehydrogenase  isobutyryl CoA (EC 1.3.99.2), encoded by WP_025047475.1.
- (R)-2,3-Dihydroxy-3-methylbutanoate → 3-Methyl-2-oxobutanoate + H2O in the cytosol. Dihydroxy-acid dehydratase (2,3-dihydroxy-3-methylbutanoate) (EC 4.2.1.9), encoded by WP_025047141.1 or WP_025047545.1 or WP_025049355.1 or WP_025049716.1.
- 3-Methyl-2-oxobutanoate + Acetyl-CoA + H2O → 3-Carboxy-3-hydroxy-4-methylpentanoate + Coenzyme A + H+ in the cytosol. 2-isopropylmalate synthase (EC 2.3.3.13), encoded by WP_025049048.1 or WP_025049536.1.
- 2-Isopropylmaleate + H2O ⇌ 3-Carboxy-3-hydroxy-4-methylpentanoate in the cytosol. 2-isopropylmalate hydratase (EC 4.2.1.33), encoded by WP_025047179.1 or (WP_025047179.1 and WP_025047180.1).
- 2-Oxoglutarate + L-Valine ⇌ 3-Methyl-2-oxobutanoate + L-Glutamate in the cytosol. Valine transaminase (EC 2.6.1.6), encoded by JNX02_RS17630 or JNX02_RS12715 or WP_025049665.1 or WP_037919149.1.
- 2-Oxoglutarate + L-Isoleucine ⇌ (S)-3-Methyl-2-oxopentanoate + L-Glutamate in the cytosol. Isoleucine transaminase (EC 2.6.1.42), encoded by JNX02_RS17630 or JNX02_RS12715 or WP_037919149.1.
- 2-Oxoglutarate + L-Leucine ⇌ 4-Methyl-2-oxopentanoate + L-Glutamate in the cytosol. Leucine transaminase (EC 2.6.1.67), encoded by WP_025049665.1 or WP_037919149.1.
- 4-Methyl-2-oxopentanoate + L-Glutamate → 2-Oxoglutarate + L-Leucine in the cytosol. Leucine transaminase (irreversible) (EC 2.6.1.67), encoded by JNX02_RS17630 or WP_025047151.1 or JNX02_RS12715.
- 3-Carboxy-2-hydroxy-4-methylpentanoate + Nicotinamide adenine dinucleotide → 3-Carboxy-4-methyl-2-oxopentanoate + H+ + Nicotinamide adenine dinucleotide - reduced in the cytosol. 3-isopropylmalate dehydrogenase (EC 1.1.1.85), encoded by leuB.
- 3-Carboxy-4-methyl-2-oxopentanoate + H+ → 4-Methyl-2-oxopentanoate + CO2 in the cytosol. 2-Oxo-4-methyl-3-carboxypentanoate decarboxylation (EC 1.1.1.85), spontaneous (no gene).
- 3-Carboxy-2-hydroxy-4-methylpentanoate ⇌ 2-Isopropylmaleate + H2O in the cytosol. 3-isopropylmalate dehydratase (EC 4.2.1.33), encoded by WP_025047179.1 or (WP_025047179.1 and WP_025047180.1).
- L-Threonine → 2-Oxobutanoate + Ammonium in the cytosol. L-threonine deaminase (EC 4.3.1.19), encoded by WP_025046702.1 or WP_025047415.1 or WP_025048749.1 or WP_025049803.1 or WP_037918808.1.
- 2-Oxobutanoate + H+ + Pyruvate → (S)-2-Aceto-2-hydroxybutanoate + CO2 in the cytosol. 2-aceto-2-hydroxybutanoate synthase (EC 2.2.1.6), encoded by WP_025048221.1 and ilvN.
- (S)-2-Aceto-2-hydroxybutanoate + H+ + Nicotinamide adenine dinucleotide phosphate - reduced ⇌ (R)-2,3-Dihydroxy-3-methylpentanoate + Nicotinamide adenine dinucleotide phosphate in the cytosol. Ketol-acid reductoisomerase (2-Acetolactate) (EC 1.1.1.86), encoded by WP_025048824.1.
- (R)-2,3-Dihydroxy-3-methylpentanoate → (S)-3-Methyl-2-oxopentanoate + H2O in the cytosol. Dihydroxy-acid dehydratase (2,3-dihydroxy-3-methylpentanoate) (EC 4.2.1.9), encoded by WP_025047141.1 or WP_025047545.1 or WP_025049716.1.

Subsystem: Valine, leucine, and isoleucine metabolism